Glutathione biosynthesis in Prochlorothrix hollandica PCC 9006 = CALU 1027

Class: Sulfur metabolism. Proteins placed by automatic annotation (unreviewed entries).

Sub-pathway: glutathione from L-cysteine and L-glutamate
Step 2 of 2: glutathione synthase (EC 6.3.2.3). Genes: gshB (PROH_00160, A0A0M2PXL3)
  gamma-L-glutamyl-L-cysteine + glycine + ATP = glutathione + ADP + phosphate + H(+) [RHEA:13557]
